EMBL GEMs Prochlorococcus marinus str MIT 9312, a genome-scale metabolic model of Prochlorococcus marinus str MIT 9312: subsystems with one or two reactions
The model file names no subsystems; reactions are grouped by the subsystem or pathway that their identifiers have in BiGG, VMH, KEGG or MetaCyc, so a group may be only a fragment of its pathway.

Ubiquinone and other terpenoid-quinone biosynthesis
- 2-Oxoglutarate + H+ + Isochorismate => 2-Succinyl-6-hydroxy-2,4-cyclohexadiene-1-carboxylate + CO2 + Pyruvate in the cytosol. 2 succinyl 6 hydroxy 2 4 cyclohexadiene 1 carboxylate synthase (EC 2.2.1.9, 2.5.1.64, 4.1.1.71), encoded by WP_011376163.1.

Thiamine metabolism
- 5-amino-1-(5-phospho-D-ribosyl)imidazole + 2 H+ => 4-Amino-5-hydroxymethyl-2-methylpyrimidine + Glycolaldehyde + Phosphate in the cytosol. 4 amino 5 hydroxymethyl 2 methylpyrimidine synthetase, encoded by WP_011377246.1.

IMP Biosynthesis
- 5-amino-1-(5-phospho-D-ribosyl)imidazole + CO2 <=> 5-amino-1-(5-phospho-D-ribosyl)imidazole-4-carboxylate + H+ in the cytosol. Phosphoribosylaminoimidazole carboxylase (EC 4.1.1.21), encoded by WP_011376239.1 and WP_049751202.1.

Murein Recycling
- D-Alanyl-D-alanine + H2O => 2 D-Alanine in the cytosol. D-alanine-D-alanine dipeptidase (EC 3.4.13.22), encoded by WP_011376320.1.

Purine metabolism
- Allantoin [extracellular space] + H+ [extracellular space] <=> Allantoin [cytosol] + H+ [cytosol]. Allantoin transport in via proton symport, no gene assigned.
- ATP + IDP => ADP + ITP in the cytosol. Nucleoside diphosphate kinase  ATPIDP (EC 2.7.4.6), encoded by WP_011375612.1.

Transport, Outer Membrane
- Benzoate [extracellular space] <=> Benzoate [periplasm]. Benzoate transport via diffusion (extracellular to periplasm), no gene assigned.
- Bicarbonate [extracellular space] <=> Bicarbonate [periplasm]. Bicarbonate transport via diffusion (extracellular to periplasm), no gene assigned.

Nucleotide Metabolism
- ATP + Ammonium + UTP => ADP + CTP + 2 H+ + Phosphate in the cytosol. CTP synthase  NH3 (EC 6.3.4.2), encoded by WP_011377324.1.

Nucleotides
- CTP + DCMP <=> CDP + DCDP in the cytosol. Adenylate kinase, no gene assigned.
- ATP + H+ + Sulfate => Adenosine 5'-phosphosulfate + Diphosphate in the cytosol. Sulfate adenylyltransferase (EC 2.7.7.4), encoded by WP_011375795.1.

Folate biosynthesis
- Dihydroneopterin => Glycolaldehyde + 2 Amino 4 hydroxy 6 hydroxymethyl 7 8 dihydropteridine in the cytosol. Dihydroneopterin aldolase, encoded by WP_011376147.1.
- Chorismate + Ammonium => 4-amino-4-deoxychorismate + H2O in the cytosol. PABB (EC 2.6.1.85), encoded by WP_011377327.1.

UTP/CTP de novo Synthesis
- (S)-Dihydroorotate + Menaquinone 6 <=> Orotate + Menaquinol 6 in the cytosol. DHORD3 (EC 1.3.3.1), encoded by WP_011375767.1.

Polyprenyl Metabolism
- Farnesyl diphosphate + 7 Isopentenyl diphosphate => 7 Diphosphate + All trans Decaprenyl diphosphate in the cytosol. Decaprenyl synthase (EC 2.5.1.91), encoded by WP_011376653.1.
- Isopentenyl diphosphate + All trans Decaprenyl diphosphate => Diphosphate + Undecaprenyl diphosphate in the cytosol. Undecaprenyl-diphosphate synthase, encoded by WP_011376653.1.

Fructose and mannose metabolism
- D-Fructose 1-phosphate <=> Dihydroxyacetone phosphate + D-Glyceraldehyde in the cytosol. D Fructose 1 phosphate D glyceraldehyde 3 phosphate lyase (EC 4.1.2.13), encoded by WP_011376344.1.
- GTP + H+ + D-Mannose 1-phosphate => GDP-D-mannose + Diphosphate in the cytosol. Mannose 1 phosphate guanylyltransferase (EC 2.7.7.13), encoded by WP_011375720.1 or WP_011376881.1.

Glyoxylate and dicarboxylate metabolism
- Formate [cytosol] + 2 Ferricytochrome c6 [periplasm] => CO2 [cytosol] + H+ [cytosol] + 2 Ferrocytochrome c6 [periplasm]. Formate Dehydrogenase (ferrocytochrome c6) (periplasm), no gene assigned.
- Glyoxylate + L-Serine <=> Glycine + Hydroxypyruvate in the cytosol. Serine-glyoxilate aminotransferase (EC 2.6.1.45), encoded by WP_036924451.1.

Energy Metabolism
- 2 Fe3+ [extracellular space] + Ubiquinol [cytosol] => 2 Fe2+ [extracellular space] + 2 H+ [extracellular space] + Ubiquinone [cytosol]. Quinon:iron(III) oxidoreductase, no gene assigned.
- 3 H+ [cytosol] + NADH [cytosol] + Ubiquinone [cytosol] => NAD+ [cytosol] + 2 H+ [extracellular space] + Ubiquinol [cytosol]. NADH dehydrogenase, encoded by WP_011376788.1.

Photosynthesis
- H+ + NADP+ + 2 Reduced ferredoxin <=> NADPH + 2 Oxidized ferredoxin in the cytosol. Ferredoxin---NADP+ reductase (EC 1.18.1.2), no gene assigned.
- H+ + NADPH + 0.5 O2 => H2O + NADP+ in the cytosol. Mehler reaction (EC 1.6.3.2), encoded by WP_011375608.1 or WP_011375609.1.

Glycine, serine and threonine metabolism
- Glycine + H+ + Lipoylprotein => CO2 + S Aminomethyldihydrolipoylprotein in the cytosol. Glycine-cleavage complex (EC 1.4.4.2), encoded by WP_011377302.1.

One carbon pool by folate
- 5,6,7,8-Tetrahydrofolate + S Aminomethyldihydrolipoylprotein => 5,10-Methylenetetrahydrofolate + Ammonium + Dihydrolipolprotein in the cytosol. Glycine cleavage complex (EC 2.1.2.10), no gene assigned.

Galactose metabolism
- H2O + Tryptophanyl-beta-D-glucuronide => D-Glucuronate + H+ + L-Tryptophan in the cytosol. Beta-glucuronidase (tryptophanyl), no gene assigned.
- L-Tryptophan + UDP-D-glucuronate <=> UDP + Tryptophanyl-beta-D-glucuronide in the cytosol. Glucuronosyltransferase (tryptophanyl), no gene assigned.

Glutamate metabolism
- ATP + L-Glutamate + Ammonium => ADP + L-Glutamine + H+ + Phosphate in the cytosol. Glutamine synthetase (EC 6.3.1.2), encoded by WP_011376435.1.

Glycerolipid metabolism
- D-Glyceraldehyde + H2O + NAD+ => (R)-Glycerate + 2 H+ + NADH in the cytosol. D-Glyceraldehyde dehydrogenase (EC 1.2.1.3), encoded by WP_011375898.1.

Glyoxylate Metabolism
- ATP + (R)-Glycerate => 3-Phospho-D-glycerate + ADP + H+ in the cytosol. Glycerate kinase (EC 2.7.1.31), encoded by WP_011376395.1.

Glutathione metabolism
- 2 Reduced glutathione + Hydrogen peroxide => Oxidized glutathione + 2 H2O in the cytosol. Glutathione peridoxase (EC 1.11.1.9), encoded by WP_011376567.1.

Butanoate metabolism
- CO2 + H2O <=> H+ + Bicarbonate in the cytosol. HCO3 equilibration reaction (EC 4.2.1.1), spontaneous (no gene).

Glycine, serine, alanine, and threonine metabolism
- L-Homoserine + NAD+ <=> L-Aspartate 4-semialdehyde + H+ + NADH in the cytosol. HSDx (EC 1.1.1.3), encoded by WP_011376612.1.

Central Metabolism
- Myo-Inositol + NAD+ => H+ + NADH + 2-Inosose in the cytosol. Inositol 2-dehydrogenase (EC 1.1.1.18), encoded by WP_011375838.1 or WP_011376845.1.

Starch and sucrose metabolism
- H2O + Maltose => 2 D-Glucose in the cytosol. Alpha glucosidase (EC 3.2.1.20), encoded by WP_011376642.1.

Carbohydrates and related molecules
- 2-Methylcitrate <=> Methylisocitrate in the cytosol. Methyl cis aconitase, no gene assigned.

NAD Metabolism
- ATP + Deamino-NAD+ + L-Glutamine + H2O => AMP + L-Glutamate + H+ + NAD+ + Diphosphate in the cytosol. Nicotinate-mononucleotide adenylyltransferase (EC 6.3.5.1), encoded by WP_011377082.1.

Respiratory chain
- 3 H+ [cytosol] + NADPH [cytosol] + Menaquinone 6 [cytosol] => NADP+ [cytosol] + 2 H+ [extracellular space] + Menaquinol 6 [cytosol]. NDH 1, no gene assigned.

Biomass and maintenance functions
- ATP + H2O => ADP + H+ + Phosphate in the cytosol. Nucleoside-triphosphatase (ATP) (EC 3.6.4.9), encoded by WP_011375584.1 or WP_011376306.1 or WP_036924388.1.
- ATP + H2O => ADP + H+ + Phosphate in the cytosol. ATP maintenance requirement (EC 3.6.1.15, 3.6.1.3, 3.6.1.5), spontaneous (no gene).

Gluconeogenesis
- H+ + Pyruvate + Lipoamide => CO2 + S-Acetyldihydrolipoamide in the cytosol. Pyruvate dehydrogenase (lipoamide) (EC 1.2.4.1), encoded by WP_011376424.1.
- CoA + S-Acetyldihydrolipoamide <=> Acetyl-CoA + Dihydrolipoamide in the cytosol. Pyruvate dehydrogenase (dihydrolipoamide) reversible (EC 2.3.1.12), encoded by WP_011375961.1.

TCA cycle
- NAD+ + Dihydrolipoamide => H+ + NADH + Lipoamide in the cytosol. Pyruvate dehydrogenase (dihydrolipoamide dehydrogenase) reversible (EC 1.8.1.4), encoded by WP_011376940.1.

Respiration
- ATP + Diphosphate => ADP + Inorganic triphosphate in the cytosol. Polyphosphate kinase, encoded by WP_011377331.1.

Nucleotides and nucleic acids
- ATP + 2-(Formamido)-N1-(5-phospho-D-ribosyl)acetamidine => ADP + 5-amino-1-(5-phospho-D-ribosyl)imidazole + H+ + Phosphate in the cytosol. Phosphoribosylaminoimidazole synthetase (EC 6.3.3.1), encoded by WP_011377223.1.

Pentose and glucuronate interconversions
- H+ [extracellular space] + Ribitol [extracellular space] => H+ [cytosol] + Ribitol [cytosol]. Ribitol transport in via proton symporter, no gene assigned.
- NAD+ + Ribitol <=> H+ + NADH + D-Ribulose in the cytosol. Ribitol dehydrogenase (EC 1.1.1.56), no gene assigned.

Glycogen and sucrose metabolism
- D-Fructose 6-phosphate + UDPglucose => H+ + Sucrose 6-phosphate + UDP in the cytosol. Sucrose phosphate synthase (EC 2.4.1.14), encoded by WP_011377346.1.

Oxidoreduction of electron transfer metabolites
- H+ + NADPH + Succinyl-CoA <=> CoA + NADP+ + Succinic semialdehyde in the cytosol. Succinyl-coA reductase (NADPH) (EC 1.2.1.76), no gene assigned.

Sulfur metabolism
- 3 Menaquinol 8 [cytosol] + 2 H+ [periplasm] + Sulfite [periplasm] => 3 Menaquinone 8 [cytosol] + 3 H2O [periplasm] + Hydrogen sulfide [periplasm]. Sulfite reductase (menaquinol) periplasmic, no gene assigned.

Sulfur Cysteine and methionine metabolism
- 8 H+ + Sulfite + 6 Reduced ferredoxin => 3 H2O + Hydrogen sulfide + 6 Oxidized ferredoxin in the cytosol. Ferredoxin-sulfite reductase (EC 1.8.7.1), encoded by WP_011376321.1.

Cofactor and Prosthetic Group Metabolism
- Hydrogen peroxide + Reduced thioredoxin => 2 H2O + Oxidized thioredoxin in the cytosol. Hydrogen peroxide reductase (thioredoxin) (EC 1.11.1.16), encoded by WP_011376567.1.

UREA CYCLE
- 2 H+ + H2O + Urea => CO2 + 2 Ammonium in the cytosol. Urease (EC 3.5.1.5), encoded by WP_011376385.1 and WP_011376386.1 and WP_011376387.1 and WP_011376388.1 and WP_011376389.1 and WP_011376390.1 and WP_011376391.1.